A KEGG organism pathway
Organism: Brucella pseudogrignonensis (Prokaryotes > Bacteria > Alphaproteobacteria > Brucella)
Projected from a reference pathway through KEGG orthologs, so not all of it need apply to this organism.

[Genes]
- A8A54_13460: DNA polymerase III subunit epsilon [K02342; EC 2.7.7.7]
- A8A54_14250: DNA polymerase III subunit epsilon [K02342; EC 2.7.7.7]
- A8A54_17470: DNA polymerase III subunit epsilon [K02342; EC 2.7.7.7]
- A8A54_03695: DNA polymerase III subunit alpha [K02337; EC 2.7.7.7]
- A8A54_18290: DNA polymerase III subunit gamma/tau [K02343; EC 2.7.7.7]
- A8A54_04590: DNA polymerase III subunit delta' [K02341; EC 2.7.7.7]
- A8A54_17390: DNA polymerase III subunit delta [K02340; EC 2.7.7.7]
- A8A54_03020: DNA polymerase III subunit chi [K02339; EC 2.7.7.7]
- A8A54_18200: DNA polymerase III subunit beta [K02338; EC 2.7.7.7]
- A8A54_02055: replicative DNA helicase [K02314; EC 5.6.2.3]
- A8A54_06960: DNA primase [K02316; EC 2.7.7.101]
- A8A54_05130: single-stranded DNA-binding protein [K03111]
- A8A54_02210: ribonuclease HI [K03469; EC 3.1.26.4]
- A8A54_21875: ribonuclease H [K03469; EC 3.1.26.4]
- A8A54_01740: ribonuclease HII [K03470; EC 3.1.26.4]
- A8A54_00375: DNA polymerase I [K02335; EC 2.7.7.7]
- A8A54_06635: DNA ligase (NAD(+)) LigA [K01972; EC 6.5.1.2]

The pathway described above: DNA replication - Brucella pseudogrignonensis
KEGG pathway ops03030
Class: Genetic Information Processing > Replication and repair
